Pathway: Riboflavin metabolism - Proteus columbae
KEGG pathway pcol00740
Organism: Proteus columbae (Prokaryotes > Bacteria > Enterobacteria > Proteus)
The steps and any description are KEGG's general ones. This genome's genes are matched to them by orthology.
Only part of this genome's gene assignments is listed here.
Class: Metabolism > Metabolism of cofactors and vitamins

Riboflavin biosynthesis, plants and bacteria, GTP => riboflavin/FMN/FAD (module M00125, complete in this genome):
1) GTP => 2,5-Diamino-6-(5-phospho-D-ribosylamino)pyrimidin-4(3H)-one. GTP + 4 H2O <=> Formate + 2,5-Diamino-6-(5-phospho-D-ribosylamino)pyrimidin-4(3H)-one + 2 Orthophosphate (R00425, EC 3.5.4.25). Catalysed by GTP cyclohydrolase II: ribA (F1325_08980).
2) 2,5-Diamino-6-(5-phospho-D-ribosylamino)pyrimidin-4(3H)-one => 5-Amino-6-(5'-phosphoribosylamino)uracil. 2,5-Diamino-6-(5-phospho-D-ribosylamino)pyrimidin-4(3H)-one + H2O <=> 5-Amino-6-(5'-phosphoribosylamino)uracil + Ammonia (R03459, EC 3.5.4.26). Catalysed by diaminohydroxyphosphoribosylaminopyrimidine deaminase / 5-amino-6-(5-phosphoribosylamino)uracil reductase: ribD (F1325_03325).
3) 5-Amino-6-(5'-phosphoribosylamino)uracil => 5-Amino-6-(5'-phospho-D-ribitylamino)uracil. 5-Amino-6-(5'-phospho-D-ribitylamino)uracil + NADP+ <=> 5-Amino-6-(5'-phosphoribosylamino)uracil + NADPH + H+ (R03458, EC 1.1.1.193). Catalysed by diaminohydroxyphosphoribosylaminopyrimidine deaminase / 5-amino-6-(5-phosphoribosylamino)uracil reductase: ribD.
4) 5-Amino-6-(5'-phospho-D-ribitylamino)uracil => 5-Amino-6-(1-D-ribitylamino)uracil. 5-Amino-6-(5'-phospho-D-ribitylamino)uracil + H2O <=> 5-Amino-6-(1-D-ribitylamino)uracil + Orthophosphate (R07280, EC 3.1.3.104). Catalysed by FMN hydrolase / 5-amino-6-(5-phospho-D-ribitylamino)uracil phosphatase: yigB (F1325_01095).
5) New starting compound: D-Ribulose 5-phosphate => L-3,4-Dihydroxybutan-2-one 4-phosphate. D-Ribulose 5-phosphate <=> L-3,4-Dihydroxybutan-2-one 4-phosphate + Formate (R07281, EC 4.1.99.12). Catalysed by 3,4-dihydroxy 2-butanone 4-phosphate synthase: ribB (F1325_15210).
6) 5-Amino-6-(1-D-ribitylamino)uracil + L-3,4-Dihydroxybutan-2-one 4-phosphate => 6,7-Dimethyl-8-(D-ribityl)lumazine. 5-Amino-6-(1-D-ribitylamino)uracil + L-3,4-Dihydroxybutan-2-one 4-phosphate <=> 6,7-Dimethyl-8-(D-ribityl)lumazine + 2 H2O + Orthophosphate (R04457, EC 2.5.1.78). Catalysed by 6,7-dimethyl-8-ribityllumazine synthase: ribE (F1325_03330).
7) 6,7-Dimethyl-8-(D-ribityl)lumazine => Riboflavin. 2 6,7-Dimethyl-8-(D-ribityl)lumazine <=> Riboflavin + 5-Amino-6-(1-D-ribitylamino)uracil (R00066, EC 2.5.1.9). Catalysed by riboflavin synthase: F1325_08590.
8) Riboflavin => FMN. ATP + Riboflavin <=> ADP + FMN (R00549, EC 2.7.1.26). Catalysed by riboflavin kinase / FMN adenylyltransferase: ribF (F1325_03035).
9) FMN => FAD. ATP + FMN <=> Diphosphate + FAD (R00161, EC 2.7.7.2). Catalysed by riboflavin kinase / FMN adenylyltransferase: ribF.

Further reactions:
- FMN => Riboflavin. FMN + H2O <=> Riboflavin + Orthophosphate (R00548, EC 3.1.3.102, 3.1.3.2). Catalysed by acid phosphatase (class B): aphA (F1325_06105); FMN hydrolase / 5-amino-6-(5-phospho-D-ribitylamino)uracil phosphatase: yigB.
- Riboflavin => Reduced riboflavin. Reduced riboflavin + NADP+ <=> Riboflavin + NADPH + H+ (R05707, EC 1.5.1.41). Catalysed by NAD(P)H-flavin reductase: F1325_02045.
- FMN => Reduced FMN. Reduced FMN + NAD+ <=> FMN + NADH + H+ (R05705, EC 1.5.1.36, 1.5.1.41). Catalysed by flavin reductase (NADH): hpaC (F1325_04130); NAD(P)H-flavin reductase: F1325_02045.
- Dimethylallyl phosphate + Reduced FMN => Prenylated FMNH2. Dimethylallyl phosphate + Reduced FMN <=> Prenylated FMNH2 + Orthophosphate (R11225, EC 2.5.1.129). Catalysed by flavin prenyltransferase: F1325_12515.
- Riboflavin => Reduced riboflavin. Reduced riboflavin + NAD+ <=> Riboflavin + NADH + H+ (R09750, EC 1.5.1.36, 1.5.1.41). Catalysed by flavin reductase (NADH): hpaC; NAD(P)H-flavin reductase: F1325_02045.
- FAD => FADH2. FADH2 + NAD+ <=> FAD + NADH + H+ (R09748, EC 1.5.1.36). Catalysed by flavin reductase (NADH): hpaC.
- Dimethylallyl diphosphate => Dimethylallyl phosphate. Dimethylallyl diphosphate + H2O <=> Dimethylallyl phosphate + Orthophosphate (R12896, EC 3.6.1.-). Catalysed by ADP-ribose diphosphatase: F1325_15175.

Modules complete in this genome:
- Riboflavin biosynthesis, plants and bacteria, GTP => riboflavin/FMN/FAD (M00125)
